L-histidine biosynthesis in Tilletiaria anomala UBC 951

Class: Amino-acid biosynthesis. Proteins placed by automatic annotation (unreviewed entries).

Sub-pathway: L-histidine from 5-phospho-alpha-D-ribose 1-diphosphate
Step 1 of 9: ATP phosphoribosyltransferase (EC 2.4.2.17). Genes: K437DRAFT_276545 (A0A066V713)
  1-(5-phospho-beta-D-ribosyl)-ATP + diphosphate = 5-phospho-alpha-D-ribose 1-diphosphate + ATP [RHEA:18473]
Step 3 of 9: phosphoribosyl-AMP cyclohydrolase (EC 3.5.4.19); phosphoribosyl-ATP diphosphatase (EC 3.6.1.31); histidinol dehydrogenase (EC 1.1.1.23). Genes: K437DRAFT_248094 (A0A066VUJ8)
  1-(5-phospho-beta-D-ribosyl)-5'-AMP + H2O = 1-(5-phospho-beta-D-ribosyl)-5-[(5-phospho-beta-D-ribosylamino)methylideneamino]imidazole-4-carboxamide [RHEA:20049]
  1-(5-phospho-beta-D-ribosyl)-ATP + H2O = 1-(5-phospho-beta-D-ribosyl)-5'-AMP + diphosphate + H(+) [RHEA:22828]
  L-histidinol + 2 NAD(+) + H2O = L-histidine + 2 NADH + 3 H(+) [RHEA:20641]
Step 4 of 9: 1-(5-phosphoribosyl)-5-[(5-phosphoribosylamino)methylideneamino]imidazole-4-carboxamide isomerase (EC 5.3.1.16). Genes: K437DRAFT_256782 (A0A066W2C4)
  1-(5-phospho-beta-D-ribosyl)-5-[(5-phospho-beta-D-ribosylamino)methylideneamino]imidazole-4-carboxamide = 5-[(5-phospho-1-deoxy-D-ribulos-1-ylimino)methylamino]-1-(5-phospho-beta-D-ribosyl)imidazole-4-carboxamide [RHEA:15469]
Step 5 of 9: imidazole glycerol-phosphate synthase (EC 4.3.2.10); glutaminase (EC 3.5.1.2). Genes: K437DRAFT_231668 (A0A066WGI2)
  5-[(5-phospho-1-deoxy-D-ribulos-1-ylimino)methylamino]-1-(5-phospho-beta-D-ribosyl)imidazole-4-carboxamide + L-glutamine = D-erythro-1-(imidazol-4-yl)glycerol 3-phosphate + 5-amino-1-(5-phospho-beta-D-ribosyl)imidazole-4-carboxamide + L-glutamate + H(+) [RHEA:24793]
  L-glutamine + H2O = L-glutamate + NH4(+) [RHEA:15889]
Step 6 of 9: imidazoleglycerol-phosphate dehydratase (EC 4.2.1.19). Genes: K437DRAFT_268358 (A0A066W3W1)
  D-erythro-1-(imidazol-4-yl)glycerol 3-phosphate = 3-(imidazol-4-yl)-2-oxopropyl phosphate + H2O [RHEA:11040]
Step 8 of 9: histidinol-phosphatase (EC 3.1.3.15). Genes: K437DRAFT_252817 (A0A066V9C7)
  L-histidinol phosphate + H2O = L-histidinol + phosphate [RHEA:14465]
